# Coenzyme metabolism > chlorophyll metabolism > chlorophyll catabolism > PAO-phyllobilin pathway > pheophorbide a oxygenase (PAO)

Organism: Arabidopsis thaliana
Source: MapMan bin assignment (PLAZA 5.0)

Genes assigned to this bin (1):
- ACD1 (Pheophorbide a oxygenase family protein with Rieske 2Fe-2S domain-containing protein)

Identifier: 7.13.2.5.3
Parent bin: Coenzyme metabolism > chlorophyll metabolism > chlorophyll catabolism > PAO-phyllobilin pathway
